SEMA3F: predicted functional interactions
Reactome functional interaction network. Organism: Homo sapiens.

SEMA3F has a predicted functional interaction (classifier score) with NRP2 (0.94), PLXNA1 (0.90), PLXNA2 (0.90), PLXNA3 (0.94), PLXNA4 (0.90), PLXNB1 (0.90), SEMA3A (0.92), SEMA3C (0.91).